Propanoate degradation in Streptomyces formicae

Class: Organic acid metabolism. Proteins placed by automatic annotation (unreviewed entries).

Member: aconitate hydratase (EC 4.2.1.3). Genes: KY5_6133 (A0A291QHG3)
  citrate = D-threo-isocitrate [RHEA:10336]
Member: 3-isopropylmalate dehydratase (EC 4.2.1.33). Genes: leuC (KY5_5730, A0A291QGR0)
  (2R,3S)-3-isopropylmalate = (2S)-2-isopropylmalate [RHEA:32287]
